Pathway: Nitrotoluene degradation - Thioalkalivibrio versutus
KEGG pathway tvr00633
Organism: Thioalkalivibrio versutus (Prokaryotes > Bacteria > other Gammaproteobacteria > Thioalkalivibrio)
Projected from a reference pathway through KEGG orthologs, so not all of it need apply to this organism.
Class: Metabolism > Xenobiotics biodegradation and metabolism

Reactions:
  Trinitrotoluene => 4-Hydroxylamino-2,6-dinitrotoluene. Trinitrotoluene + 2 NADPH + 2 H+ <=> 4-Hydroxylamino-2,6-dinitrotoluene + 2 NADP+ + H2O (R08014, EC 1.-.-.-). Catalysed by N-ethylmaleimide reductase: TVD_02695.
  Trinitrotoluene => 4-Hydroxylamino-2,6-dinitrotoluene. Trinitrotoluene + 2 NADH + 2 H+ <=> 4-Hydroxylamino-2,6-dinitrotoluene + 2 NAD+ + H2O (R08017, EC 1.-.-.-). Catalysed by N-ethylmaleimide reductase: TVD_02695.
  Trinitrotoluene => 2-Hydroxylamino-4,6-dinitrotoluene. Trinitrotoluene + 2 NADH + 2 H+ <=> 2-Hydroxylamino-4,6-dinitrotoluene + 2 NAD+ + H2O (R08042, EC 1.-.-.-). Catalysed by N-ethylmaleimide reductase: TVD_02695.
